One subsystem of Path2Models BMID000000141332, a genome-scale metabolic model of Sulfurihydrogenibium sp. (strain YO3AOP1): 1 reaction and 1 gene.
The model assigns no subsystems; reactions are grouped by the KEGG pathway of their KEGG reaction, so a group may be only a fragment of its pathway. Arrows are two-way because the pipeline did not curate directions.

1. GDPmannose:dolichyl-phosphate O-beta-D-mannosyltransferase, EC 2.4.1.83
   H(+) + GDP-alpha-D-mannose + Dolichyl phosphate <=> Dolichyl phosphate D-mannose + GDP(2-)  (intracellular)
   Genes: SYO3AOP1_1007

Subsystem: N-Glycan biosynthesis